Organism: Setaria italica
Source: MapMan bin assignment (PLAZA 5.0)

Genes assigned to this bin (3):
- Seita.4G056900
- Seita.6G195300
- Seita.4G057000

MapMan bin: Carbohydrate metabolism > oligosaccharide metabolism > galactinol-sucrose galactosyltransferase
Identifier: 3.4.5
Parent bin: Carbohydrate metabolism > oligosaccharide metabolism
